A KEGG organism pathway
Organism: Anastrepha ludens (Mexican fruit fly) (Eukaryotes > Animals > Insects > Diptera)
Derived from the reference map by orthology, which does not show that the pathway is active here.

Reactions
UDP-alpha-D-galactose + Procollagen 5-hydroxy-L-lysine <=> UDP + 5-(D-Galactosyloxy)-L-lysine-procollagen (R03380, EC 2.4.1.50). Catalysed by collagen beta-1,O-galactosyltransferase: 128860133.
UDP-N-acetyl-D-galactosamine + [Protein]-L-serine <=> UDP + Tn antigen (R05907, EC 2.4.1.41). Catalysed by polypeptide N-acetylgalactosaminyltransferase: 128855913, Pgant7 (128857202), Pgant4 (128858745), Pgant6 (128859712), 128861862, Pgant8 (128862486), 128864897, Pgant35A (128865013), Pgant5 (128865189), Pgant3 (128865985), Pgant1 (128866775), 128868759.
UDP-D-galactose + Tn antigen <=> UDP + Thomsen-Friedenreich antigen (R05908, EC 2.4.1.122). Catalysed by glycoprotein-N-acetylgalactosamine 3-beta-galactosyltransferase: 128857498, 128861557, 128862488, 128863252, 128864473, 128864507, C1GalTA (128865417).
Dolichyl phosphate D-mannose + [Protein]-L-serine <=> Dolichyl phosphate + G13027 (R07620, EC 2.4.1.109). Catalysed by dolichyl-phosphate-mannose-protein mannosyltransferase: rt (128860770), twisted (128871879).
UDP-D-xylose + G13051 <=> UDP + G03532 (R09290, EC 2.4.2.42). Catalysed by UDP-D-xylose:beta-D-glucoside alpha-1,3-D-xylosyltransferase: shams (128866706).
GDP-L-fucose + [Protein]-L-serine <=> GDP + G13052 (R09295, EC 2.4.1.221). Catalysed by peptide-O-fucosyltransferase: 128859241, 128867002.
UDP-N-acetyl-D-glucosamine + G13052 <=> UDP + G13053 (R09296, EC 2.4.1.222). Catalysed by fringe: 128861451.
UDP-N-acetyl-D-glucosamine + [Protein]-L-serine <=> UDP + G12573 (R09304, EC 2.4.1.255). Catalysed by protein O-GlcNAc transferase: sxc (128867826); EGF domain-specific O-GlcNAc transferase: Eogt (128863979).
UDP-D-glucose + [Protein]-L-serine <=> UDP + G13051 (R09315, EC 2.4.1.376). Catalysed by EGF-domain serine glucosyl/xylosyltransferase: 128855868.
UDP-D-glucose + G13052 <=> UDP + G10981 (R09316, EC 2.4.1.-). Catalysed by UDP-glucose:O-linked fucose beta-1,3-glucosyltransferase: 128863215.
UDP-D-glucuronate + Thomsen-Friedenreich antigen <=> UDP + Glucuronylated core 1 glycans (linear) (R12482, EC 2.4.1.135). Catalysed by beta-1,3-glucuronyltransferase P: 128861006.

Other genes on the map
FucTB (128863510): alpha-(1,3)-fucosyltransferase B [K09669; EC 2.4.1.221]

Name of this pathway: Other types of O-glycan biosynthesis - Anastrepha ludens (Mexican fruit fly)
KEGG pathway alud00514
Class: Metabolism > Glycan biosynthesis and metabolism
